One subsystem of ecModel_batch (Yeast-Species-GEMs, ec_Kluyveromyces_lactis_GEM), a genome-scale metabolic model of Kluyveromyces lactis: 907 reactions and 39 genes (part 2 of 8).

107. phosphatidyl-N-methylethanolamine methyltransferase (1-18:1, 2-18:1), ER membrane (No1)
   S-adenosyl-L-methionine [endoplasmic reticulum membrane] + phosphatidyl-N-methylethanolamine (1-18:1, 2-18:1) [endoplasmic reticulum membrane] + 3.9683e-05 prot_Q6CV75 [cytoplasm] -> H+ [endoplasmic reticulum membrane] + S-adenosyl-L-homocysteine [endoplasmic reticulum membrane] + phosphatidyl-N,N-dimethylethanolamine (1-18:1, 2-18:1) [endoplasmic reticulum membrane]
   Genes: OPI3

108. phosphatidyl-N,N-dimethylethanolamine methyltransferase (1-18:1, 2-18:1), ER membrane (No1)
   S-adenosyl-L-methionine [endoplasmic reticulum membrane] + phosphatidyl-N,N-dimethylethanolamine (1-18:1, 2-18:1) [endoplasmic reticulum membrane] + 3.9683e-05 prot_Q6CV75 [cytoplasm] -> H+ [endoplasmic reticulum membrane] + S-adenosyl-L-homocysteine [endoplasmic reticulum membrane] + phosphatidylcholine (1-18:1, 2-18:1) [endoplasmic reticulum membrane]
   Genes: OPI3

109. PC phospholipase B (1-18:1, 2-18:1), ER membrane (No1)
   H2O [endoplasmic reticulum membrane] + phosphatidylcholine (1-18:1, 2-18:1) [endoplasmic reticulum membrane] + 1.4065e-07 prot_Q6CWC2 [cytoplasm] -> H+ [endoplasmic reticulum membrane] + oleate [endoplasmic reticulum membrane] + 1-acylglycerophosphocholine (18:1) [endoplasmic reticulum membrane]
   Genes: NTE1

110. PE methyltransferase (1-18:1, 2-18:1), ER membrane (No2)
   3.9683e-05 prot_Q6CV75 [cytoplasm] + pmet_r_2495 [endoplasmic reticulum membrane] -> H+ [endoplasmic reticulum membrane] + S-adenosyl-L-homocysteine [endoplasmic reticulum membrane] + phosphatidyl-N-methylethanolamine (1-18:1, 2-18:1) [endoplasmic reticulum membrane]
   Genes: OPI3

111. cholinephosphotransferase (1-18:1, 2-18:1), ER membrane, EC 2.7.8.1, 2.7.8.2
   diglyceride (1-18:1, 2-18:1) + CDP-choline -> H+ + CMP + phosphatidylcholine (1-18:1, 2-18:1)  (endoplasmic reticulum membrane)
   Genes: EPT1 or CPT1

112. CDP-diacylglycerol synthase (1-18:1, 2-18:1), ER membrane (No1)
   H+ [endoplasmic reticulum membrane] + phosphatidate (1-18:1, 2-18:1) [endoplasmic reticulum membrane] + CTP [endoplasmic reticulum membrane] + 3.1141e-05 prot_Q6CIR2 [cytoplasm] -> diphosphate [endoplasmic reticulum membrane] + CDP-diacylglycerol (1-18:1, 2-18:1) [endoplasmic reticulum membrane]
   Genes: CDS1

113. PS synthase (1-18:1, 2-18:1), ER membrane (No1)
   CDP-diacylglycerol (1-18:1, 2-18:1) [endoplasmic reticulum membrane] + L-serine [endoplasmic reticulum membrane] + 8.547e-07 prot_Q6CKK6 [cytoplasm] -> H+ [endoplasmic reticulum membrane] + CMP [endoplasmic reticulum membrane] + phosphatidyl-L-serine (1-18:1, 2-18:1) [endoplasmic reticulum membrane]
   Genes: CHO1

114. PI synthase (1-18:1, 2-18:1), ER membrane (No1)
   CDP-diacylglycerol (1-18:1, 2-18:1) [endoplasmic reticulum membrane] + myo-inositol [endoplasmic reticulum membrane] + 0.00061275 prot_Q6CQR2 [cytoplasm] -> H+ [endoplasmic reticulum membrane] + CMP [endoplasmic reticulum membrane] + 1-phosphatidyl-1D-myo-inositol (1-18:1, 2-18:1) [endoplasmic reticulum membrane]
   Genes: PIS1

115. CDP-diacylglycerol synthase (1-18:1, 2-18:1), ER membrane (reversible) (No1)
   diphosphate [endoplasmic reticulum membrane] + CDP-diacylglycerol (1-18:1, 2-18:1) [endoplasmic reticulum membrane] + 3.1141e-05 prot_Q6CIR2 [cytoplasm] -> H+ [endoplasmic reticulum membrane] + phosphatidate (1-18:1, 2-18:1) [endoplasmic reticulum membrane] + CTP [endoplasmic reticulum membrane]
   Genes: CDS1

116. ethanolaminephosphotransferase (1-16:0, 2-16:1), ER membrane, EC 2.7.8.1, 2.7.8.2
   diglyceride (1-16:0, 2-16:1) + CDP-ethanolamine -> H+ + CMP + phosphatidylethanolamine (1-16:0, 2-16:1)  (endoplasmic reticulum membrane)
   Genes: EPT1

117. PE methyltransferase (1-16:0, 2-16:1), ER membrane (arm)
   phosphatidylethanolamine (1-16:0, 2-16:1) + S-adenosyl-L-methionine -> pmet_r_2488  (endoplasmic reticulum membrane)
   Genes: CHO2 or OPI3

118. PE methyltransferase (1-16:0, 2-16:1), ER membrane (No1)
   pmet_r_2488 [endoplasmic reticulum membrane] + 9.7012e-06 prot_Q6CJI9 [cytoplasm] -> H+ [endoplasmic reticulum membrane] + S-adenosyl-L-homocysteine [endoplasmic reticulum membrane] + phosphatidyl-N-methylethanolamine (1-16:0, 2-16:1) [endoplasmic reticulum membrane]
   Genes: CHO2

119. phosphatidyl-N-methylethanolamine methyltransferase (1-16:0, 2-16:1), ER membrane (No1)
   S-adenosyl-L-methionine [endoplasmic reticulum membrane] + phosphatidyl-N-methylethanolamine (1-16:0, 2-16:1) [endoplasmic reticulum membrane] + 3.9683e-05 prot_Q6CV75 [cytoplasm] -> H+ [endoplasmic reticulum membrane] + S-adenosyl-L-homocysteine [endoplasmic reticulum membrane] + phosphatidyl-N,N-dimethylethanolamine (1-16:0, 2-16:1) [endoplasmic reticulum membrane]
   Genes: OPI3

120. phosphatidyl-N,N-dimethylethanolamine methyltransferase (1-16:0, 2-16:1), ER membrane (No1)
   S-adenosyl-L-methionine [endoplasmic reticulum membrane] + phosphatidyl-N,N-dimethylethanolamine (1-16:0, 2-16:1) [endoplasmic reticulum membrane] + 3.9683e-05 prot_Q6CV75 [cytoplasm] -> H+ [endoplasmic reticulum membrane] + S-adenosyl-L-homocysteine [endoplasmic reticulum membrane] + phosphatidylcholine (1-16:0, 2-16:1) [endoplasmic reticulum membrane]
   Genes: OPI3

121. PC phospholipase B (1-16:0, 2-16:1), ER membrane (No1)
   H2O [endoplasmic reticulum membrane] + phosphatidylcholine (1-16:0, 2-16:1) [endoplasmic reticulum membrane] + 1.4065e-07 prot_Q6CWC2 [cytoplasm] -> H+ [endoplasmic reticulum membrane] + palmitoleate [endoplasmic reticulum membrane] + 1-acylglycerophosphocholine (16:0) [endoplasmic reticulum membrane]
   Genes: NTE1

122. PE methyltransferase (1-16:0, 2-16:1), ER membrane (No2)
   pmet_r_2488 [endoplasmic reticulum membrane] + 3.9683e-05 prot_Q6CV75 [cytoplasm] -> H+ [endoplasmic reticulum membrane] + S-adenosyl-L-homocysteine [endoplasmic reticulum membrane] + phosphatidyl-N-methylethanolamine (1-16:0, 2-16:1) [endoplasmic reticulum membrane]
   Genes: OPI3

123. cholinephosphotransferase (1-16:0, 2-16:1), ER membrane, EC 2.7.8.1, 2.7.8.2
   diglyceride (1-16:0, 2-16:1) + CDP-choline -> H+ + CMP + phosphatidylcholine (1-16:0, 2-16:1)  (endoplasmic reticulum membrane)
   Genes: EPT1 or CPT1

124. 1-acyl-sn-glycerol-3-phosphate acyltransferase (1-16:0, 2-18:1), ER membrane (arm)
   oleoyl-CoA + 1-acyl-sn-glycerol 3-phosphate (16:0) -> pmet_r_2333  (endoplasmic reticulum membrane)
   Genes: SLC1 or ALE1

125. 1-acyl-sn-glycerol-3-phosphate acyltransferase (1-16:0, 2-18:1), ER membrane (No1)
   pmet_r_2333 [endoplasmic reticulum membrane] + 0.0037037 prot_Q6CPY5 [cytoplasm] -> CoA [endoplasmic reticulum membrane] + phosphatidate (1-16:0, 2-18:1) [endoplasmic reticulum membrane]
   Genes: SLC1

126. 1-acyl-sn-glycerol-3-phosphate acyltransferase (1-16:0, 2-18:1), ER membrane (No2)
   pmet_r_2333 [endoplasmic reticulum membrane] + 0.0037037 prot_Q6CJA4 [cytoplasm] -> CoA [endoplasmic reticulum membrane] + phosphatidate (1-16:0, 2-18:1) [endoplasmic reticulum membrane]
   Genes: ALE1

127. glycerol-3-phosphate acyltransferase (16:1), ER membrane, EC 2.3.1.15, 2.3.1.42
   palmitoleoyl-CoA(4-) + glycerol 3-phosphate -> CoA + 1-acyl-sn-glycerol 3-phosphate (16:1)  (endoplasmic reticulum membrane)
   Genes: SCT1 or GPT2

128. 1-acyl-sn-glycerol-3-phosphate acyltransferase (1-16:1, 2-16:1), ER membrane, EC 2.3.1.23, 2.3.1.51
   palmitoleoyl-CoA(4-) + 1-acyl-sn-glycerol 3-phosphate (16:1) -> CoA + phosphatidate (1-16:1, 2-16:1)  (endoplasmic reticulum membrane)
   Genes: ALE1

129. 1-acyl-sn-glycerol-3-phosphate acyltransferase (1-16:1, 2-18:1), ER membrane (arm)
   oleoyl-CoA + 1-acyl-sn-glycerol 3-phosphate (16:1) -> pmet_r_2335  (endoplasmic reticulum membrane)
   Genes: SLC1 or ALE1

130. 1-acyl-sn-glycerol-3-phosphate acyltransferase (1-16:1, 2-18:1), ER membrane (No1)
   0.0037037 prot_Q6CPY5 [cytoplasm] + pmet_r_2335 [endoplasmic reticulum membrane] -> CoA [endoplasmic reticulum membrane] + phosphatidate (1-16:1, 2-18:1) [endoplasmic reticulum membrane]
   Genes: SLC1

131. 1-acyl-sn-glycerol-3-phosphate acyltransferase (1-16:1, 2-18:1), ER membrane (No2)
   0.0037037 prot_Q6CJA4 [cytoplasm] + pmet_r_2335 [endoplasmic reticulum membrane] -> CoA [endoplasmic reticulum membrane] + phosphatidate (1-16:1, 2-18:1) [endoplasmic reticulum membrane]
   Genes: ALE1

132. glycerol-3-phosphate acyltransferase (18:0), ER membrane, EC 2.3.1.15, 2.3.1.42
   stearoyl-CoA + glycerol 3-phosphate -> CoA + 1-acyl-sn-glycerol 3-phosphate (18:0)  (endoplasmic reticulum membrane)
   Genes: GPT2

133. 1-acyl-sn-glycerol-3-phosphate acyltransferase (1-18:0, 2-16:1), ER membrane, EC 2.3.1.23, 2.3.1.51
   palmitoleoyl-CoA(4-) + 1-acyl-sn-glycerol 3-phosphate (18:0) -> CoA + phosphatidate (1-18:0, 2-16:1)  (endoplasmic reticulum membrane)
   Genes: ALE1

134. 1-acyl-sn-glycerol-3-phosphate acyltransferase (1-18:0, 2-18:1), ER membrane (arm)
   oleoyl-CoA + 1-acyl-sn-glycerol 3-phosphate (18:0) -> pmet_r_2337  (endoplasmic reticulum membrane)
   Genes: SLC1 or ALE1

135. 1-acyl-sn-glycerol-3-phosphate acyltransferase (1-18:0, 2-18:1), ER membrane (No1)
   0.0037037 prot_Q6CPY5 [cytoplasm] + pmet_r_2337 [endoplasmic reticulum membrane] -> CoA [endoplasmic reticulum membrane] + phosphatidate (1-18:0, 2-18:1) [endoplasmic reticulum membrane]
   Genes: SLC1

136. 1-acyl-sn-glycerol-3-phosphate acyltransferase (1-18:0, 2-18:1), ER membrane (No2)
   0.0037037 prot_Q6CJA4 [cytoplasm] + pmet_r_2337 [endoplasmic reticulum membrane] -> CoA [endoplasmic reticulum membrane] + phosphatidate (1-18:0, 2-18:1) [endoplasmic reticulum membrane]
   Genes: ALE1

137. glycerol-3-phosphate acyltransferase (18:1), ER membrane, EC 2.3.1.15, 2.3.1.42
   oleoyl-CoA + glycerol 3-phosphate -> CoA + 1-acyl-sn-glycerol 3-phosphate (18:1)  (endoplasmic reticulum membrane)
   Genes: GPT2

138. 1-acyl-sn-glycerol-3-phosphate acyltransferase (1-18:1, 2-16:1), ER membrane, EC 2.3.1.23, 2.3.1.51
   palmitoleoyl-CoA(4-) + 1-acyl-sn-glycerol 3-phosphate (18:1) -> CoA + phosphatidate (1-18:1, 2-16:1)  (endoplasmic reticulum membrane)
   Genes: ALE1

139. 1-acyl-sn-glycerol-3-phosphate acyltransferase (1-18:1, 2-18:1), ER membrane (arm)
   oleoyl-CoA + 1-acyl-sn-glycerol 3-phosphate (18:1) -> pmet_r_2339  (endoplasmic reticulum membrane)
   Genes: SLC1 or ALE1

140. 1-acyl-sn-glycerol-3-phosphate acyltransferase (1-18:1, 2-18:1), ER membrane (No1)
   0.0037037 prot_Q6CPY5 [cytoplasm] + pmet_r_2339 [endoplasmic reticulum membrane] -> CoA [endoplasmic reticulum membrane] + phosphatidate (1-18:1, 2-18:1) [endoplasmic reticulum membrane]
   Genes: SLC1

141. 1-acyl-sn-glycerol-3-phosphate acyltransferase (1-18:1, 2-18:1), ER membrane (No2)
   0.0037037 prot_Q6CJA4 [cytoplasm] + pmet_r_2339 [endoplasmic reticulum membrane] -> CoA [endoplasmic reticulum membrane] + phosphatidate (1-18:1, 2-18:1) [endoplasmic reticulum membrane]
   Genes: ALE1

142. dihydroxyacetone phosphate acyltransferase (16:0), ER membrane, EC 2.3.1.15, 2.3.1.42
   palmitoyl-CoA + dihydroxyacetone phosphate -> CoA + acylglycerone phosphate (16:0)  (endoplasmic reticulum membrane)
   Genes: SCT1 or GPT2

143. acyl dhap reductase (16:0), ER membrane, EC 1.1.1.101
   H+ + NADPH + acylglycerone phosphate (16:0) -> NADP(+) + 1-acyl-sn-glycerol 3-phosphate (16:0)  (endoplasmic reticulum membrane)
   Genes: AYR1

144. dihydroxyacetone phosphate acyltransferase (16:1), ER membrane, EC 2.3.1.15, 2.3.1.42
   palmitoleoyl-CoA(4-) + dihydroxyacetone phosphate -> CoA + acylglycerone phosphate (16:1)  (endoplasmic reticulum membrane)
   Genes: SCT1 or GPT2

145. acyl dhap reductase (16:1), ER membrane, EC 1.1.1.101
   H+ + NADPH + acylglycerone phosphate (16:1) -> NADP(+) + 1-acyl-sn-glycerol 3-phosphate (16:1)  (endoplasmic reticulum membrane)
   Genes: AYR1

146. dihydroxyacetone phosphate acyltransferase (18:0), ER membrane, EC 2.3.1.15, 2.3.1.42
   stearoyl-CoA + dihydroxyacetone phosphate -> CoA + acylglycerone phosphate (18:0)  (endoplasmic reticulum membrane)
   Genes: GPT2

147. acyl dhap reductase (18:0), ER membrane, EC 1.1.1.101
   H+ + NADPH + acylglycerone phosphate (18:0) -> NADP(+) + 1-acyl-sn-glycerol 3-phosphate (18:0)  (endoplasmic reticulum membrane)
   Genes: AYR1

148. dihydroxyacetone phosphate acyltransferase (18:1), ER membrane, EC 2.3.1.15, 2.3.1.42
   oleoyl-CoA + dihydroxyacetone phosphate -> CoA + acylglycerone phosphate (18:1)  (endoplasmic reticulum membrane)
   Genes: GPT2

149. acyl dhap reductase (18:1), ER membrane, EC 1.1.1.101
   H+ + NADPH + acylglycerone phosphate (18:1) -> NADP(+) + 1-acyl-sn-glycerol 3-phosphate (18:1)  (endoplasmic reticulum membrane)
   Genes: AYR1

150. glycerol-3-phosphate acyltransferase (16:0), lipid particle, EC 2.3.1.15, 2.3.1.42
   glycerol 3-phosphate + palmitoyl-CoA -> CoA + 1-acyl-sn-glycerol 3-phosphate (16:0)  (lipid particle)
   Genes: GPT2

151. 1-acyl-sn-glycerol-3-phosphate acyltransferase (1-16:0, 2-18:1), lipid particle (arm)
   oleoyl-CoA + 1-acyl-sn-glycerol 3-phosphate (16:0) -> pmet_r_2340  (lipid particle)
   Genes: SLC1 or TGL4 or TGL5

152. 1-acyl-sn-glycerol-3-phosphate acyltransferase (1-16:0, 2-18:1), lipid particle (No1)
   0.0037037 prot_Q6CPY5 [cytoplasm] + pmet_r_2340 [lipid particle] -> CoA [lipid particle] + phosphatidate (1-16:0, 2-18:1) [lipid particle]
   Genes: SLC1

153. 1-acyl-sn-glycerol-3-phosphate acyltransferase (1-16:0, 2-18:1), lipid particle (No2)
   pmet_r_2340 [lipid particle] + 4.3862e-09 prot_Q6CXK3 [cytoplasm] -> CoA [lipid particle] + phosphatidate (1-16:0, 2-18:1) [lipid particle]
   Genes: TGL4

154. glycerol-3-phosphate acyltransferase (16:1), lipid particle, EC 2.3.1.15, 2.3.1.42
   glycerol 3-phosphate + palmitoleoyl-CoA(4-) -> CoA + 1-acyl-sn-glycerol 3-phosphate (16:1)  (lipid particle)
   Genes: GPT2

155. 1-acyl-sn-glycerol-3-phosphate acyltransferase (1-16:1, 2-18:1), lipid particle (arm)
   oleoyl-CoA + 1-acyl-sn-glycerol 3-phosphate (16:1) -> pmet_r_2341  (lipid particle)
   Genes: SLC1 or TGL4 or TGL5

156. 1-acyl-sn-glycerol-3-phosphate acyltransferase (1-16:1, 2-18:1), lipid particle (No1)
   0.0037037 prot_Q6CPY5 [cytoplasm] + pmet_r_2341 [lipid particle] -> CoA [lipid particle] + phosphatidate (1-16:1, 2-18:1) [lipid particle]
   Genes: SLC1

157. 1-acyl-sn-glycerol-3-phosphate acyltransferase (1-16:1, 2-18:1), lipid particle (No2)
   4.3862e-09 prot_Q6CXK3 [cytoplasm] + pmet_r_2341 [lipid particle] -> CoA [lipid particle] + phosphatidate (1-16:1, 2-18:1) [lipid particle]
   Genes: TGL4

158. glycerol-3-phosphate acyltransferase (18:0), lipid particle, EC 2.3.1.15, 2.3.1.42
   glycerol 3-phosphate + stearoyl-CoA -> CoA + 1-acyl-sn-glycerol 3-phosphate (18:0)  (lipid particle)
   Genes: GPT2

159. 1-acyl-sn-glycerol-3-phosphate acyltransferase (1-18:0, 2-18:1), lipid particle (arm)
   oleoyl-CoA + 1-acyl-sn-glycerol 3-phosphate (18:0) -> pmet_r_2342  (lipid particle)
   Genes: SLC1 or TGL4 or TGL5

160. 1-acyl-sn-glycerol-3-phosphate acyltransferase (1-18:0, 2-18:1), lipid particle (No1)
   0.0037037 prot_Q6CPY5 [cytoplasm] + pmet_r_2342 [lipid particle] -> CoA [lipid particle] + phosphatidate (1-18:0, 2-18:1) [lipid particle]
   Genes: SLC1

161. 1-acyl-sn-glycerol-3-phosphate acyltransferase (1-18:0, 2-18:1), lipid particle (No2)
   4.3862e-09 prot_Q6CXK3 [cytoplasm] + pmet_r_2342 [lipid particle] -> CoA [lipid particle] + phosphatidate (1-18:0, 2-18:1) [lipid particle]
   Genes: TGL4

162. glycerol-3-phosphate acyltransferase (18:1), lipid particle, EC 2.3.1.15, 2.3.1.42
   glycerol 3-phosphate + oleoyl-CoA -> CoA + 1-acyl-sn-glycerol 3-phosphate (18:1)  (lipid particle)
   Genes: GPT2

163. 1-acyl-sn-glycerol-3-phosphate acyltransferase (1-18:1, 2-18:1), lipid particle (arm)
   oleoyl-CoA + 1-acyl-sn-glycerol 3-phosphate (18:1) -> pmet_r_2343  (lipid particle)
   Genes: SLC1 or TGL4 or TGL5

164. 1-acyl-sn-glycerol-3-phosphate acyltransferase (1-18:1, 2-18:1), lipid particle (No1)
   0.0037037 prot_Q6CPY5 [cytoplasm] + pmet_r_2343 [lipid particle] -> CoA [lipid particle] + phosphatidate (1-18:1, 2-18:1) [lipid particle]
   Genes: SLC1

165. 1-acyl-sn-glycerol-3-phosphate acyltransferase (1-18:1, 2-18:1), lipid particle (No2)
   4.3862e-09 prot_Q6CXK3 [cytoplasm] + pmet_r_2343 [lipid particle] -> CoA [lipid particle] + phosphatidate (1-18:1, 2-18:1) [lipid particle]
   Genes: TGL4

166. dihydroxyacetone phosphate acyltransferase (16:0), lipid particle, EC 2.3.1.15, 2.3.1.42
   dihydroxyacetone phosphate + palmitoyl-CoA -> CoA + acylglycerone phosphate (16:0)  (lipid particle)
   Genes: GPT2

167. acyl dhap reductase (16:0), lipid particle, EC 1.1.1.101
   H+ + acylglycerone phosphate (16:0) + NADPH -> 1-acyl-sn-glycerol 3-phosphate (16:0) + NADP(+)  (lipid particle)
   Genes: AYR1

168. dihydroxyacetone phosphate acyltransferase (16:1), lipid particle, EC 2.3.1.15, 2.3.1.42
   dihydroxyacetone phosphate + palmitoleoyl-CoA(4-) -> CoA + acylglycerone phosphate (16:1)  (lipid particle)
   Genes: GPT2

169. acyl dhap reductase (16:1), lipid particle, EC 1.1.1.101
   H+ + acylglycerone phosphate (16:1) + NADPH -> 1-acyl-sn-glycerol 3-phosphate (16:1) + NADP(+)  (lipid particle)
   Genes: AYR1

170. dihydroxyacetone phosphate acyltransferase (18:0), lipid particle, EC 2.3.1.15, 2.3.1.42
   dihydroxyacetone phosphate + stearoyl-CoA -> CoA + acylglycerone phosphate (18:0)  (lipid particle)
   Genes: GPT2

171. acyl dhap reductase (18:0), lipid particle, EC 1.1.1.101
   H+ + acylglycerone phosphate (18:0) + NADPH -> 1-acyl-sn-glycerol 3-phosphate (18:0) + NADP(+)  (lipid particle)
   Genes: AYR1

172. dihydroxyacetone phosphate acyltransferase (18:1), lipid particle, EC 2.3.1.15, 2.3.1.42
   dihydroxyacetone phosphate + oleoyl-CoA -> CoA + acylglycerone phosphate (18:1)  (lipid particle)
   Genes: GPT2

173. acyl dhap reductase (18:1), lipid particle, EC 1.1.1.101
   H+ + acylglycerone phosphate (18:1) + NADPH -> 1-acyl-sn-glycerol 3-phosphate (18:1) + NADP(+)  (lipid particle)
   Genes: AYR1

174. PC phospholipase B (1-16:0, 2-16:1), cell envelope, EC 3.1.1.5
   phosphatidylcholine (1-16:0, 2-16:1) + H2O -> H+ + 1-acylglycerophosphocholine (16:0) + palmitoleate  (cell envelope)
   Genes: PLB1

175. LPC phospholipase B (16:0), cell envelope, EC 3.1.1.5
   H2O + 1-acylglycerophosphocholine (16:0) -> H+ + sn-glycero-3-phosphocholine + palmitate  (cell envelope)
   Genes: PLB1

176. PC phospholipase B (1-16:1, 2-16:1), cell envelope, EC 3.1.1.5
   H2O + phosphatidylcholine (1-16:1, 2-16:1) -> H+ + palmitoleate + 1-acylglycerophosphocholine (16:1)  (cell envelope)
   Genes: PLB1

177. LPC phospholipase B (16:1), cell envelope, EC 3.1.1.5
   H2O + 1-acylglycerophosphocholine (16:1) -> H+ + sn-glycero-3-phosphocholine + palmitoleate  (cell envelope)
   Genes: PLB1

178. PC phospholipase B (1-18:0, 2-16:1), cell envelope, EC 3.1.1.5
   H2O + phosphatidylcholine (1-18:0, 2-16:1) -> H+ + palmitoleate + 1-acylglycerophosphocholine (18:0)  (cell envelope)
   Genes: PLB1

179. LPC phospholipase B (18:0), cell envelope, EC 3.1.1.5
   H2O + 1-acylglycerophosphocholine (18:0) -> H+ + sn-glycero-3-phosphocholine + stearate  (cell envelope)
   Genes: PLB1

180. PC phospholipase B (1-18:1, 2-16:1), cell envelope, EC 3.1.1.5
   H2O + phosphatidylcholine (1-18:1, 2-16:1) -> H+ + palmitoleate + 1-acylglycerophosphocholine (18:1)  (cell envelope)
   Genes: PLB1

181. LPC phospholipase B (18:1), cell envelope, EC 3.1.1.5
   H2O + 1-acylglycerophosphocholine (18:1) -> H+ + sn-glycero-3-phosphocholine + oleate  (cell envelope)
   Genes: PLB1

182. PC phospholipase B (1-16:0, 2-18:1), cell envelope, EC 3.1.1.5
   H2O + phosphatidylcholine (1-16:0, 2-18:1) -> H+ + 1-acylglycerophosphocholine (16:0) + oleate  (cell envelope)
   Genes: PLB1

183. PC phospholipase B (1-16:1, 2-18:1), cell envelope, EC 3.1.1.5
   H2O + phosphatidylcholine (1-16:1, 2-18:1) -> H+ + 1-acylglycerophosphocholine (16:1) + oleate  (cell envelope)
   Genes: PLB1

184. PC phospholipase B (1-18:0, 2-18:1), cell envelope, EC 3.1.1.5
   H2O + phosphatidylcholine (1-18:0, 2-18:1) -> H+ + 1-acylglycerophosphocholine (18:0) + oleate  (cell envelope)
   Genes: PLB1

185. PC phospholipase B (1-18:1, 2-18:1), cell envelope, EC 3.1.1.5
   H2O + phosphatidylcholine (1-18:1, 2-18:1) -> H+ + 1-acylglycerophosphocholine (18:1) + oleate  (cell envelope)
   Genes: PLB1

186. PI phospholipase B (1-16:0, 2-16:1), cell envelope, EC 3.1.1.5
   1-phosphatidyl-1D-myo-inositol (1-16:0, 2-16:1) + H2O -> H+ + palmitoleate + 1-acylglycerophosphoinositol (16:0)  (cell envelope)
   Genes: PLB3

187. LPI phospholipase B (16:0), cell envelope, EC 3.1.1.5
   H2O + 1-acylglycerophosphoinositol (16:0) -> H+ + palmitate + 1-(sn-glycero-3-phospho)-1D-myo-inositol  (cell envelope)
   Genes: PLB3

188. PI phospholipase B (1-16:1, 2-16:1), cell envelope, EC 3.1.1.5
   1-phosphatidyl-1D-myo-inositol (1-16:1, 2-16:1) + H2O -> H+ + palmitoleate + 1-acylglycerophosphoinositol (16:1)  (cell envelope)
   Genes: PLB3

189. LPI phospholipase B (16:1), cell envelope, EC 3.1.1.5
   H2O + 1-acylglycerophosphoinositol (16:1) -> H+ + palmitoleate + 1-(sn-glycero-3-phospho)-1D-myo-inositol  (cell envelope)
   Genes: PLB3

190. PI phospholipase B (1-18:0, 2-16:1), cell envelope, EC 3.1.1.5
   1-phosphatidyl-1D-myo-inositol (1-18:0, 2-16:1) + H2O -> H+ + palmitoleate + 1-acylglycerophosphoinositol (18:0)  (cell envelope)
   Genes: PLB3

191. LPI phospholipase B (18:0), cell envelope, EC 3.1.1.5
   H2O + 1-acylglycerophosphoinositol (18:0) -> H+ + stearate + 1-(sn-glycero-3-phospho)-1D-myo-inositol  (cell envelope)
   Genes: PLB3

192. PI phospholipase B (1-18:1, 2-16:1), cell envelope, EC 3.1.1.5
   1-phosphatidyl-1D-myo-inositol (1-18:1, 2-16:1) + H2O -> H+ + palmitoleate + 1-acylglycerophosphoinositol (18:1)  (cell envelope)
   Genes: PLB3

193. LPI phospholipase B (18:1), cell envelope, EC 3.1.1.5
   H2O + 1-acylglycerophosphoinositol (18:1) -> H+ + oleate + 1-(sn-glycero-3-phospho)-1D-myo-inositol  (cell envelope)
   Genes: PLB3

194. PI phospholipase B (1-16:0, 2-18:1), cell envelope, EC 3.1.1.5
   1-phosphatidyl-1D-myo-inositol (1-16:0, 2-18:1) + H2O -> H+ + oleate + 1-acylglycerophosphoinositol (16:0)  (cell envelope)
   Genes: PLB3

195. PI phospholipase B (1-16:1, 2-18:1), cell envelope, EC 3.1.1.5
   1-phosphatidyl-1D-myo-inositol (1-16:1, 2-18:1) + H2O -> H+ + oleate + 1-acylglycerophosphoinositol (16:1)  (cell envelope)
   Genes: PLB3

196. PI phospholipase B (1-18:0, 2-18:1), cell envelope, EC 3.1.1.5
   1-phosphatidyl-1D-myo-inositol (1-18:0, 2-18:1) + H2O -> H+ + oleate + 1-acylglycerophosphoinositol (18:0)  (cell envelope)
   Genes: PLB3

197. PI phospholipase B (1-18:1, 2-18:1), cell envelope, EC 3.1.1.5
   1-phosphatidyl-1D-myo-inositol (1-18:1, 2-18:1) + H2O -> H+ + oleate + 1-acylglycerophosphoinositol (18:1)  (cell envelope)
   Genes: PLB3

198. DGPP phosphatase (1-16:0, 2-16:1), vacuolar membrane, EC 3.1.3.4, 3.1.3.81
   H2O + 1,2-diacylglycerol 3-diphosphate (1-16:0, 2-16:1) -> phosphatidate (1-16:0, 2-16:1) + phosphate + H+  (vacuolar membrane)
   Genes: DPP1

199. PA phosphatase (1-16:0, 2-16:1), vacuolar membrane, EC 3.1.3.4, 3.1.3.81
   phosphatidate (1-16:0, 2-16:1) + H2O -> phosphate + diglyceride (1-16:0, 2-16:1)  (vacuolar membrane)
   Genes: DPP1

200. DGPP phosphatase (1-16:1, 2-16:1), vacuolar membrane, EC 3.1.3.4, 3.1.3.81
   H2O + 1,2-diacylglycerol 3-diphosphate (1-16:1, 2-16:1) -> phosphate + phosphatidate (1-16:1, 2-16:1) + H+  (vacuolar membrane)
   Genes: DPP1

201. PA phosphatase (1-16:1, 2-16:1), vacuolar membrane, EC 3.1.3.4, 3.1.3.81
   H2O + phosphatidate (1-16:1, 2-16:1) -> phosphate + diglyceride (1-16:1, 2-16:1)  (vacuolar membrane)
   Genes: DPP1

202. DGPP phosphatase (1-18:0, 2-16:1), vacuolar membrane, EC 3.1.3.4, 3.1.3.81
   H2O + 1,2-diacylglycerol 3-diphosphate (1-18:0, 2-16:1) -> phosphate + phosphatidate (1-18:0, 2-16:1) + H+  (vacuolar membrane)
   Genes: DPP1

203. PA phosphatase (1-18:0, 2-16:1), vacuolar membrane, EC 3.1.3.4, 3.1.3.81
   H2O + phosphatidate (1-18:0, 2-16:1) -> phosphate + diglyceride (1-18:0, 2-16:1)  (vacuolar membrane)
   Genes: DPP1

204. DGPP phosphatase (1-18:1, 2-16:1), vacuolar membrane, EC 3.1.3.4, 3.1.3.81
   H2O + 1,2-diacylglycerol 3-diphosphate (1-18:1, 2-16:1) -> phosphate + phosphatidate (1-18:1, 2-16:1) + H+  (vacuolar membrane)
   Genes: DPP1

205. PA phosphatase (1-18:1, 2-16:1), vacuolar membrane, EC 3.1.3.4, 3.1.3.81
   H2O + phosphatidate (1-18:1, 2-16:1) -> phosphate + diglyceride (1-18:1, 2-16:1)  (vacuolar membrane)
   Genes: DPP1

206. DGPP phosphatase (1-16:0, 2-18:1), vacuolar membrane, EC 3.1.3.4, 3.1.3.81
   H2O + 1,2-diacylglycerol 3-diphosphate (1-16:0, 2-18:1) -> phosphate + phosphatidate (1-16:0, 2-18:1) + H+  (vacuolar membrane)
   Genes: DPP1

207. PA phosphatase (1-16:0, 2-18:1), vacuolar membrane, EC 3.1.3.4, 3.1.3.81
   H2O + phosphatidate (1-16:0, 2-18:1) -> phosphate + diglyceride (1-16:0, 2-18:1)  (vacuolar membrane)
   Genes: DPP1

208. DGPP phosphatase (1-16:1, 2-18:1), vacuolar membrane, EC 3.1.3.4, 3.1.3.81
   H2O + 1,2-diacylglycerol 3-diphosphate (1-16:1, 2-18:1) -> phosphate + phosphatidate (1-16:1, 2-18:1) + H+  (vacuolar membrane)
   Genes: DPP1

209. PA phosphatase (1-16:1, 2-18:1), vacuolar membrane, EC 3.1.3.4, 3.1.3.81
   H2O + phosphatidate (1-16:1, 2-18:1) -> phosphate + diglyceride (1-16:1, 2-18:1)  (vacuolar membrane)
   Genes: DPP1

210. DGPP phosphatase (1-18:0, 2-18:1), vacuolar membrane, EC 3.1.3.4, 3.1.3.81
   H2O + 1,2-diacylglycerol 3-diphosphate (1-18:0, 2-18:1) -> phosphate + phosphatidate (1-18:0, 2-18:1) + H+  (vacuolar membrane)
   Genes: DPP1

211. PA phosphatase (1-18:0, 2-18:1), vacuolar membrane, EC 3.1.3.4, 3.1.3.81
   H2O + phosphatidate (1-18:0, 2-18:1) -> phosphate + diglyceride (1-18:0, 2-18:1)  (vacuolar membrane)
   Genes: DPP1

212. DGPP phosphatase (1-18:1, 2-18:1), vacuolar membrane, EC 3.1.3.4, 3.1.3.81
   H2O + 1,2-diacylglycerol 3-diphosphate (1-18:1, 2-18:1) -> phosphate + phosphatidate (1-18:1, 2-18:1) + H+  (vacuolar membrane)
   Genes: DPP1

213. PA phosphatase (1-18:1, 2-18:1), vacuolar membrane, EC 3.1.3.4, 3.1.3.81
   H2O + phosphatidate (1-18:1, 2-18:1) -> phosphate + diglyceride (1-18:1, 2-18:1)  (vacuolar membrane)
   Genes: DPP1

214. lysoPA phosphatase (16:0), vacuolar membrane, EC 3.1.3.4, 3.1.3.81
   H2O + 1-acyl-sn-glycerol 3-phosphate (16:0) -> phosphate + 1-monoglyceride (16:0)  (vacuolar membrane)
   Genes: DPP1

215. lysoPA phosphatase (16:1), vacuolar membrane, EC 3.1.3.4, 3.1.3.81
   H2O + 1-acyl-sn-glycerol 3-phosphate (16:1) -> phosphate + 1-monoglyceride (16:1)  (vacuolar membrane)
   Genes: DPP1

216. lysoPA phosphatase (18:0), vacuolar membrane, EC 3.1.3.4, 3.1.3.81
   H2O + 1-acyl-sn-glycerol 3-phosphate (18:0) -> phosphate + 1-monoglyceride (18:0)  (vacuolar membrane)
   Genes: DPP1

217. lysoPA phosphatase (18:1), vacuolar membrane, EC 3.1.3.4, 3.1.3.81
   H2O + 1-acyl-sn-glycerol 3-phosphate (18:1) -> phosphate + 1-monoglyceride (18:1)  (vacuolar membrane)
   Genes: DPP1

218. glycerol-3-phosphate dehydrogenase (NAD) (No1)
   dihydroxyacetone phosphate + H+ + NADH + 7.1225e-07 prot_Q6CUL4 -> glycerol 3-phosphate + NAD  (cytoplasm)
   Genes: KLLA0_C04004g

219. PS decarboxylase (1-16:0, 2-16:1), mitochondrial membrane (No1)
   H+ [mitochondrial membrane] + phosphatidyl-L-serine (1-16:0, 2-16:1) [mitochondrial membrane] + 0.0052083 prot_Q6CRL5 [cytoplasm] -> CO2 [mitochondrial membrane] + phosphatidylethanolamine (1-16:0, 2-16:1) [mitochondrial membrane]
   Genes: PSD1

220. PS decarboxylase (1-16:1, 2-16:1), mitochondrial membrane (No1)
   H+ [mitochondrial membrane] + phosphatidyl-L-serine (1-16:1, 2-16:1) [mitochondrial membrane] + 0.0052083 prot_Q6CRL5 [cytoplasm] -> CO2 [mitochondrial membrane] + phosphatidylethanolamine (1-16:1, 2-16:1) [mitochondrial membrane]
   Genes: PSD1

221. PS decarboxylase (1-18:0, 2-16:1), mitochondrial membrane (No1)
   H+ [mitochondrial membrane] + phosphatidyl-L-serine (1-18:0, 2-16:1) [mitochondrial membrane] + 0.0052083 prot_Q6CRL5 [cytoplasm] -> CO2 [mitochondrial membrane] + phosphatidylethanolamine (1-18:0, 2-16:1) [mitochondrial membrane]
   Genes: PSD1

222. PS decarboxylase (1-18:1, 2-16:1), mitochondrial membrane (No1)
   H+ [mitochondrial membrane] + phosphatidyl-L-serine (1-18:1, 2-16:1) [mitochondrial membrane] + 0.0052083 prot_Q6CRL5 [cytoplasm] -> CO2 [mitochondrial membrane] + phosphatidylethanolamine (1-18:1, 2-16:1) [mitochondrial membrane]
   Genes: PSD1

223. PS decarboxylase (1-16:0, 2-18:1), mitochondrial membrane (No1)
   H+ [mitochondrial membrane] + phosphatidyl-L-serine (1-16:0, 2-18:1) [mitochondrial membrane] + 0.0052083 prot_Q6CRL5 [cytoplasm] -> CO2 [mitochondrial membrane] + phosphatidylethanolamine (1-16:0, 2-18:1) [mitochondrial membrane]
   Genes: PSD1

224. PS decarboxylase (1-16:1, 2-18:1), mitochondrial membrane (No1)
   H+ [mitochondrial membrane] + phosphatidyl-L-serine (1-16:1, 2-18:1) [mitochondrial membrane] + 0.0052083 prot_Q6CRL5 [cytoplasm] -> CO2 [mitochondrial membrane] + phosphatidylethanolamine (1-16:1, 2-18:1) [mitochondrial membrane]
   Genes: PSD1

225. PS decarboxylase (1-18:0, 2-18:1), mitochondrial membrane (No1)
   H+ [mitochondrial membrane] + phosphatidyl-L-serine (1-18:0, 2-18:1) [mitochondrial membrane] + 0.0052083 prot_Q6CRL5 [cytoplasm] -> CO2 [mitochondrial membrane] + phosphatidylethanolamine (1-18:0, 2-18:1) [mitochondrial membrane]
   Genes: PSD1

226. PS decarboxylase (1-18:1, 2-18:1), mitochondrial membrane (No1)
   H+ [mitochondrial membrane] + phosphatidyl-L-serine (1-18:1, 2-18:1) [mitochondrial membrane] + 0.0052083 prot_Q6CRL5 [cytoplasm] -> CO2 [mitochondrial membrane] + phosphatidylethanolamine (1-18:1, 2-18:1) [mitochondrial membrane]
   Genes: PSD1

227. PS decarboxylase (1-16:0, 2-16:1), Golgi membrane (No1)
   phosphatidyl-L-serine (1-16:0, 2-16:1) [Golgi membrane] + H+ [Golgi membrane] + 0.0052083 prot_Q6CJY8 [cytoplasm] -> CO2 [Golgi membrane] + phosphatidylethanolamine (1-16:0, 2-16:1) [Golgi membrane]
   Genes: PSD2

228. PS decarboxylase (1-16:1, 2-16:1), Golgi membrane (No1)
   H+ [Golgi membrane] + phosphatidyl-L-serine (1-16:1, 2-16:1) [Golgi membrane] + 0.0052083 prot_Q6CJY8 [cytoplasm] -> CO2 [Golgi membrane] + phosphatidylethanolamine (1-16:1, 2-16:1) [Golgi membrane]
   Genes: PSD2

229. PS decarboxylase (1-18:0, 2-16:1), Golgi membrane (No1)
   H+ [Golgi membrane] + phosphatidyl-L-serine (1-18:0, 2-16:1) [Golgi membrane] + 0.0052083 prot_Q6CJY8 [cytoplasm] -> CO2 [Golgi membrane] + phosphatidylethanolamine (1-18:0, 2-16:1) [Golgi membrane]
   Genes: PSD2

230. PS decarboxylase (1-18:1, 2-16:1), Golgi membrane (No1)
   H+ [Golgi membrane] + phosphatidyl-L-serine (1-18:1, 2-16:1) [Golgi membrane] + 0.0052083 prot_Q6CJY8 [cytoplasm] -> CO2 [Golgi membrane] + phosphatidylethanolamine (1-18:1, 2-16:1) [Golgi membrane]
   Genes: PSD2

231. PS decarboxylase (1-16:0, 2-18:1), Golgi membrane (No1)
   H+ [Golgi membrane] + phosphatidyl-L-serine (1-16:0, 2-18:1) [Golgi membrane] + 0.0052083 prot_Q6CJY8 [cytoplasm] -> CO2 [Golgi membrane] + phosphatidylethanolamine (1-16:0, 2-18:1) [Golgi membrane]
   Genes: PSD2

232. PS decarboxylase (1-16:1, 2-18:1), Golgi membrane (No1)
   H+ [Golgi membrane] + phosphatidyl-L-serine (1-16:1, 2-18:1) [Golgi membrane] + 0.0052083 prot_Q6CJY8 [cytoplasm] -> CO2 [Golgi membrane] + phosphatidylethanolamine (1-16:1, 2-18:1) [Golgi membrane]
   Genes: PSD2

233. PS decarboxylase (1-18:0, 2-18:1), Golgi membrane (No1)
   H+ [Golgi membrane] + phosphatidyl-L-serine (1-18:0, 2-18:1) [Golgi membrane] + 0.0052083 prot_Q6CJY8 [cytoplasm] -> CO2 [Golgi membrane] + phosphatidylethanolamine (1-18:0, 2-18:1) [Golgi membrane]
   Genes: PSD2

234. PS decarboxylase (1-18:1, 2-18:1), Golgi membrane (No1)
   H+ [Golgi membrane] + phosphatidyl-L-serine (1-18:1, 2-18:1) [Golgi membrane] + 0.0052083 prot_Q6CJY8 [cytoplasm] -> CO2 [Golgi membrane] + phosphatidylethanolamine (1-18:1, 2-18:1) [Golgi membrane]
   Genes: PSD2

235. PS decarboxylase (1-16:0, 2-16:1), vacuolar membrane (No1)
   phosphatidyl-L-serine (1-16:0, 2-16:1) [vacuolar membrane] + H+ [vacuolar membrane] + 0.0052083 prot_Q6CJY8 [cytoplasm] -> CO2 [vacuolar membrane] + phosphatidylethanolamine (1-16:0, 2-16:1) [vacuolar membrane]
   Genes: PSD2

236. PS decarboxylase (1-16:1, 2-16:1), vacuolar membrane (No1)
   H+ [vacuolar membrane] + phosphatidyl-L-serine (1-16:1, 2-16:1) [vacuolar membrane] + 0.0052083 prot_Q6CJY8 [cytoplasm] -> CO2 [vacuolar membrane] + phosphatidylethanolamine (1-16:1, 2-16:1) [vacuolar membrane]
   Genes: PSD2

237. PS decarboxylase (1-18:0, 2-16:1), vacuolar membrane (No1)
   H+ [vacuolar membrane] + phosphatidyl-L-serine (1-18:0, 2-16:1) [vacuolar membrane] + 0.0052083 prot_Q6CJY8 [cytoplasm] -> CO2 [vacuolar membrane] + phosphatidylethanolamine (1-18:0, 2-16:1) [vacuolar membrane]
   Genes: PSD2

238. PS decarboxylase (1-18:1, 2-16:1), vacuolar membrane (No1)
   H+ [vacuolar membrane] + phosphatidyl-L-serine (1-18:1, 2-16:1) [vacuolar membrane] + 0.0052083 prot_Q6CJY8 [cytoplasm] -> CO2 [vacuolar membrane] + phosphatidylethanolamine (1-18:1, 2-16:1) [vacuolar membrane]
   Genes: PSD2

239. PS decarboxylase (1-16:0, 2-18:1), vacuolar membrane (No1)
   H+ [vacuolar membrane] + phosphatidyl-L-serine (1-16:0, 2-18:1) [vacuolar membrane] + 0.0052083 prot_Q6CJY8 [cytoplasm] -> CO2 [vacuolar membrane] + phosphatidylethanolamine (1-16:0, 2-18:1) [vacuolar membrane]
   Genes: PSD2

240. PS decarboxylase (1-16:1, 2-18:1), vacuolar membrane (No1)
   H+ [vacuolar membrane] + phosphatidyl-L-serine (1-16:1, 2-18:1) [vacuolar membrane] + 0.0052083 prot_Q6CJY8 [cytoplasm] -> CO2 [vacuolar membrane] + phosphatidylethanolamine (1-16:1, 2-18:1) [vacuolar membrane]
   Genes: PSD2

Subsystem: Glycerophospholipid metabolism